Leuconostoc citreum PL105

Carbohydrate-active enzymes of this genome, by CAZy family (locus or protein name [GenBank protein]).
Taxonomy ID: 33964
Lineage: cellular organisms; Bacteria; Bacillati; Bacillota; Bacilli; Lactobacillales; Lactobacillaceae; Leuconostoc
Glycoside Hydrolases (GH) in 29 proteins; GlycosylTransferases (GT) in 26 proteins; Polysaccharide Lyases (PL) in 1 proteins; Carbohydrate Esterases (CE) in 1 proteins; Carbohydrate-Binding Modules (CBM) in 4 proteins

GH1
  NX813_00525 [UVW16603.1]
  NX813_04285 [UVW17287.1]
  NX813_04960 [UVW15776.1]
  NX813_05080 [UVW15799.1]
GH2
  NX813_04380 [UVW17306.1]
GH5
  NX813_00380 [UVW16574.1]
GH13
  NX813_02025 (GtfA) [UVW16870.1]
  NX813_07375 [UVW16221.1]
  NX813_06420 (GtfA) [UVW16049.1]
  NX813_03620 [UVW17160.1]
  NX813_04305 [UVW17291.1]
  NX813_03630 [UVW17162.1]
GH25
  NX813_07735 [UVW16291.1]
GH32
  NX813_01825 [UVW16831.1]
  NX813_01820 [UVW16830.1]
  NX813_05785 [UVW15929.1]
GH43+CBM91
  NX813_00385 [UVW16575.1]
GH65
  NX813_03605 [UVW17157.1]
  NX813_07255 [UVW16202.1]
  NX813_04720 [UVW15729.1]
GH70
  NX813_06245 [UVW17379.1]
  NX813_06610 [UVW16083.1]
  NX813_07175 [UVW16187.1]
  NX813_06605 [UVW16082.1]
GH73
  NX813_03580 [UVW17152.1]
  NX813_02650 [UVW16982.1]
  NX813_01345 [UVW16740.1]
GHnc
  NX813_02205 [UVW16903.1]
GT2
  NX813_06185 [UVW16005.1]
  NX813_06830 [UVW16124.1]
  NX813_01835 [UVW16833.1]
  NX813_06845 [UVW16127.1]
  NX813_06190 [UVW16006.1]
  NX813_05870 [UVW17375.1]
  NX813_05880 [UVW15947.1]
  NX813_04870 [UVW15759.1]
  NX813_04875 [UVW15760.1]
GT4
  NX813_06205 [UVW16009.1]
  NX813_08820 [UVW16474.1]
  NX813_07460 [UVW16237.1]
  NX813_08420 [UVW16401.1]
  NX813_06210 [UVW16010.1]
  NX813_02145 [UVW16891.1]
  NX813_02140 [UVW16890.1]
GT8
  NX813_01230 [UVW16718.1]
GT28
  NX813_02920 (MurG) [UVW17031.1]
GT51
  NX813_03275 [UVW17095.1]
  NX813_05295 [UVW15839.1]
GT111
  NX813_05895 [UVW15950.1]
GT113
  NX813_01960 [UVW16857.1]
  NX813_07455 [UVW16236.1]
GT119
  NX813_02715 [UVW16993.1]
  NX813_00990 [UVW16682.1]
GTnc
  NX813_06200 [UVW16008.1]
PL1
  NX813_04945 [UVW15774.1]
CE9
  NX813_07135 (NagA) [UVW16180.1]
CBM50+CBM50
  NX813_01155 [UVW16704.1]
  NX813_01145 [UVW16702.1]
CBM50+GHnc
  NX813_08460 [UVW16408.1]